A KEGG organism pathway
Organism: Hermetia illucens (black soldier fly) (Eukaryotes > Animals > Insects > Diptera)
Derived from the reference map by orthology, which does not show that the pathway is active here.

Reactions
- Retinoate => all-trans-Retinoyl-beta-glucuronide. Retinoate + UDP-glucuronate <=> all-trans-Retinoyl-beta-glucuronide + UDP (R02902, EC 2.4.1.17). Catalysed by glucuronosyltransferase: 119646378, Ugt316A1 (119648758), 119650123, 119650142, 119650150, 119650155, 119653869, 119653928, Ugt301D1 (119654243), 119654563, 119655065, 119655088, 119655089, 119655873, 119660056, 119660067, 119661097, 119661099, 119661157, 119661231, 119661741.
- 11-cis-Retinol => 11-cis-Retinyl palmitate. Palmitoyl-CoA + 11-cis-Retinol <=> CoA + 11-cis-Retinyl palmitate (R08381, EC 2.3.1.76). Catalysed by diacylglycerol O-acyltransferase 1: 119646821.
- 9-cis-Retinol <=> 9-cis-Retinal. 9-cis-Retinol + NADP+ <=> 9-cis-Retinal + NADPH + H+ (R08383, EC 1.1.1.-). Catalysed by dehydrogenase/reductase SDR family member 4: 119648803, 119649855, 119650048.
- Retinol <=> Retinal. Retinol + NAD+ <=> Retinal + NADH + H+ (R02124, EC 1.1.1.1, 1.1.1.105). Catalysed by S-(hydroxymethyl)glutathione dehydrogenase / alcohol dehydrogenase: Fdh (119656700), 119657691, 119657794, 119658051; all-trans-retinol dehydrogenase (NAD+): 119646848, Ldsdh1 (119657573), 119660231, 119661700.
- Retinol => Retinyl ester. Acyl-CoA + Retinol <=> CoA + Retinyl ester (R02366, EC 2.3.1.76). Catalysed by diacylglycerol O-acyltransferase 1: 119646821.
- Retinol <=> Retinyl palmitate. Palmitoyl-CoA + Retinol <=> CoA + Retinyl palmitate (R02367, EC 2.3.1.76). Catalysed by diacylglycerol O-acyltransferase 1: 119646821.
- Retinol <=> Retinal. Retinol + NADP+ <=> Retinal + NADPH + H+ (R08379, EC 1.1.1.300, 1.1.1.-). Catalysed by dehydrogenase/reductase SDR family member 4: 119648803, 119649855, 119650048.

The pathway described above: Retinol metabolism - Hermetia illucens (black soldier fly)
KEGG pathway his00830
Class: Metabolism > Metabolism of cofactors and vitamins
